Organism: Daucus carota
Source: MapMan bin assignment (PLAZA 5.0)

Genes assigned to this bin (1):
- DCAR_026466

MapMan bin: Cell cycle organisation > mitosis and meiosis > meiotic recombination > meiotic initiation > homolog pairing factor (ASY1)
Identifier: 13.3.5.1.4
Parent bin: Cell cycle organisation > mitosis and meiosis > meiotic recombination > meiotic initiation
